Organism: Bradyrhizobium centrolobii. Proteins placed by automatic annotation (unreviewed entries).

Member: thymidylate synthase (EC 2.1.1.45). Genes: thyA (AYJ54_23395, A0A176YEI1)
  dUMP + (6R)-5,10-methylene-5,6,7,8-tetrahydrofolate = 7,8-dihydrofolate + dTMP [RHEA:12104]

Pathway: dTTP biosynthesis (pyrimidine metabolism) in Bradyrhizobium centrolobii.
